Propanoyl-CoA degradation in Methylobacterium terrae

Class: Metabolic intermediate metabolism. Proteins placed by automatic annotation (unreviewed entries).

Sub-pathway: succinyl-CoA from propanoyl-CoA
Step 1 of 3: propionyl-CoA carboxylase (EC 6.4.1.3). Genes: DK419_23495 (A0A2U8WU62)
  propanoyl-CoA + hydrogencarbonate + ATP = (S)-methylmalonyl-CoA + ADP + phosphate + H(+) [RHEA:23720]
